MapMan bin: RNA biosynthesis > RNA polymerase II-dependent transcription > transcription elongation > ELONGATOR transcription elongation complex > associated regulatory component DRL1
Species: Setaria viridis
Database: MapMan bin assignment (PLAZA 5.0)
Identifier: 15.3.5.2.7
Parent bin: RNA biosynthesis > RNA polymerase II-dependent transcription > transcription elongation > ELONGATOR transcription elongation complex

Genes assigned to this bin (1):
- LOC117847446 (protein KTI12 homolog)
